# Fanconi anemia pathway - Ficedula albicollis (collared flycatcher)
KEGG pathway fab03460
Organism: Ficedula albicollis (collared flycatcher) (Eukaryotes > Animals > Birds > Passeriformes)
Derived from the reference map by orthology, which does not show that the pathway is active here.
Class: Genetic Information Processing > Replication and repair

[Interactions and regulation (reference wiring, genes placed by orthology)]
- The complex of ATRIP + ATR phosphorylates FANCM, FANCA, FANCG and FANCI.
- FANCM binds FAAP24 and CENPS/CENPX.
- FAAP24 binds TELO2.
- TELO2 activates ATR.
- ATR phosphorylates BRCA1.
- The complex of USP1 + WDR48 inhibits FANCL.
- The complex of FANCM + FANCG + FANCL + FAAP100 + FANCA + FANCB + UBE2T + CENPS/CENPX + FANCC + FAAP24 + HES1/HES4 + FANCE + FANCF ubiquitinates FANCI and FANCD2.
- FANCD2 activates BRCA2 and FAN1.
- BRCA2 activates RAD51/101815642 [RAD51].
- FAN1 activates the complex of MLH1 + PMS2.
- The complex of BLM + RMI1 + RMI2 + TOP3B/TOP3A binds FANCM and RPA1/RPA2/RPA3.
- BRIP1 binds the complex of PALB2 + BRCA2.
- BRIP1 activates the complex of MLH1 + PMS2.
- The complex of PALB2 + BRCA2 activates RAD51C.

[Genes]
- ATRIP (101813569): ATR interacting protein [K10905]
- ATR (101809341): ATR serine/threonine kinase [K06640; EC 2.7.11.1]
- FANCM (101806820): Fanconi anemia complementation group M [K10896]
- FAAP24 (101811594): Fanconi anemia core complex associated protein 24 [K10898]
- CENPS (101809562): centromere protein S [K11511]
- CENPX (101820038): centromere protein X [K15360]
- TELO2 (101815735): telomere maintenance 2 [K11137]
- HES1 (101816382): hes family bHLH transcription factor 1 [K06054]
- HES4 (101817621): hes family bHLH transcription factor 4 [K06054]
- FAAP100 (101809817): Fanconi anemia core complex associated protein 100 [K10993]
- FANCA (101808034): Fanconi anemia complementation group A [K10888]
- FANCB (101816615): Fanconi anemia complementation group B [K10889]
- FANCC (101814065): Fanconi anemia complementation group C [K10890]
- FANCE (101820569): Fanconi anemia complementation group E [K10892]
- FANCF (101817468): Fanconi anemia complementation group F [K10893]
- FANCG (101818815): Fanconi anemia complementation group G [K10894]
- FANCL (101817918): Fanconi anemia complementation group L [K10606; EC 2.3.2.27]
- WDR48 (101819340): WD repeat domain 48 [K15361]
- USP1 (101819959): ubiquitin specific peptidase 1 [K11832; EC 3.4.19.12]
- UBE2T (101811543): ubiquitin conjugating enzyme E2 T [K13960; EC 2.3.2.23]
- FANCI (101811205): Fanconi anemia complementation group I [K10895]
- FANCD2 (101820028): Fanconi anemia complementation group D2 [K10891]
- BRCA2 (101819655): BRCA2, DNA repair associated [K08775]
- PALB2 (101821474): partner and localizer of BRCA2 [K10897]
- RAD51C (101815486): RAD51 paralog C [K10870]
- RAD51 (101808215): RAD51 recombinase [K04482]
- 101815642: uncharacterized LOC101815642 [K04482]
- BRCA1 (101814437): BRCA1, DNA repair associated [K10605; EC 2.3.2.27]
- BRIP1 (101816978): BRCA1 interacting protein C-terminal helicase 1 [K15362; EC 5.6.2.3]
- FAN1 (101817345): FANCD2 and FANCI associated nuclease 1 [K15363; EC 3.1.21.-, 3.1.4.1]
- MLH1 (101817973): mutL homolog 1 [K08734]
- PMS2 (101821019): PMS1 homolog 2, mismatch repair system component [K10858]
- REV1 (101819914): REV1, DNA directed polymerase [K03515; EC 2.7.7.-]
- REV3L (101817594): REV3 like, DNA directed polymerase zeta catalytic subunit [K02350; EC 2.7.7.7]
- POLH (101810598): DNA polymerase eta [K03509; EC 2.7.7.7]
- POLK (101811613): DNA polymerase kappa [K03511; EC 2.7.7.7]
- POLN (101812697): DNA polymerase nu [K16618; EC 2.7.7.7]
- RMI1 (101808833): RecQ mediated genome instability 1 [K10990]
- RMI2 (101807153): RecQ mediated genome instability 2 [K15365]
- TOP3B (101814893): topoisomerase (DNA) III beta [K03165; EC 5.6.2.1]
- TOP3A (101815350): topoisomerase (DNA) III alpha [K03165; EC 5.6.2.1]
- BLM (101810881): Bloom syndrome RecQ like helicase [K10901; EC 5.6.2.4]
- RPA1 (101821940): replication protein A1 [K07466]
- RPA2 (101811676): replication protein A2 [K10739]
- RPA3 (101809515): replication protein A3 [K10740]
- EME1 (101819063): essential meiotic structure-specific endonuclease 1 [K10882; EC 3.1.22.-]
- ERCC4 (101805993): ERCC excision repair 4, endonuclease catalytic subunit [K10848; EC 3.1.-.-]
- SLX4 (101817879): SLX4 structure-specific endonuclease subunit [K10484]
